Butanoate metabolism in Priestia megaterium QM B1551

Class: Lipid metabolism. Proteins placed by automatic annotation (unreviewed entries).

Other members. Genes: mmgB (BMQ_5184, D5DWJ7)
